VEGFA-VEGFR2 signaling (part 1 of 3)
Organism: Gallus gallus. WikiPathways WP3888.
This pathway was inferred from Homo sapiens pathway WP3888.gpml (WP3888_r126337) with a 87.0% conversion rate.
Classified as: vascular endothelial growth factor signaling pathway; endothelial cell

Angiogenesis, the formation of new blood vessels from pre-existing vasculature, is central to a number of physiological conditions, from embryogenesis to wound healing in adults and is a hallmark of pathological conditions such as tumorigenesis [1-3]. Angiogenesis is mediated by the coordinated action of a variety of growth factors, metabolites and cell adhesion molecules in endothelial cells [4-6]. Vascular endothelial growth factor (VEGF) is the principal angiogenic growth factor modulating neovascularization [7].

The biological effect of VEGF is mediated through specific VEGF receptors on endothelial cell surface. VEGFs (VEGF-A, VEGF-B, VEGF-C and VEGF-D) interact with VEGF receptors such as VEGFR1, VEGFR2 and VEGFR3. Among them, VEGFA/VEGFR2 signaling appears to mediate cellular responses involved in angiogenesis prominently. Further, VEGF/VEGFR1 signaling, though weak, converges to VEGFR2 signaling pathway. VEGFA binding to VEGFR2 at the surface of endothelial cells leads to dimerization and auto-phosphorylation of specific tyrosine residues in the cytoplasmic domain of VEGFR2. It leads to activation of multiple downstream signaling cascades and promotes endothelial cell proliferation, migration, and tube formation relevant to angiogenesis [8]. VEGFR2 dependent activation of PI3K-AKT-mTOR signaling regulates cell survival, cell proliferation, anti-apoptotic and cell permeability functions [9]. Another important pathway of VEGF mediated cell proliferation appears to be through PLCγ-mediated activation of PKC and downstream induction of the ERK and other PKC-dependent pathways [10]. Endothelial cell migration is induced by VEGFA/VEGFR2 signaling through activation of p38MAPK (actin polymerization) and FAK (focal adhesion turnover) which is particularly important in directed migration. Phosphosite specificity towards downstream signalling has also been documented. Phosphosite mapping documented seven phosphosites in VEGFR2 receptor: Y1054, Y1214, Y801, Y1175, Y951, Y1059 and Y996. Phosphorylation of Y1214 and Y1054 regulates signaling events involved in cell migration. Y801 phosphorylation regulates cell survival. Y1175 regulates both cell proliferation and migration. Y951 and Y1059 phosphorylation regulates cell survival, cell migration and cell proliferation.

VEGFA/VEGFR2 signaling network compiles data available in the literature with respect to VEGFA signaling (especially VEGFA-165) through VEGFR2 in endothelial cells. The signaling events involving these proteins were derived from experimentally validated data involving multiple experimental techniques and approaches. Individual signaling events in VEGFR2 signaling networks leading to cell proliferation, migration and survival were identified and categorized into protein-protein interactions, enzyme-catalyzed events, activation/inhibition reactions, transport of protein across subcellular compartments, and gene regulation events. Signaling molecules involved in VEGFA/VEGFR2 signaling were categorized to enzymes, receptors and transcription factors and the contextual activation/deactivation of these molecules downstream to VEGFA/ VEGFR2 signaling, in modulating angiogenesis, is documented.

VEGFA dependent angiogenesis pathway map depicts the integration of signaling pathways regulating cell survival, cell migration, cell proliferation, cellular interactions downstream of VEGFA/VEGFR2 signaling relevant to angiogenesis, regulation of VEGFR2, phosphosite specificity of VEGFR2 towards downstream signaling, post-translational modifications, molecular function-based information, cross-talks among proteins in the canonical signaling modules and the information on the compartmentalization of proteins. The map of VEGFA/VEGFR2 signaling network is interactive to help investigators to add new information as it becomes available in the future for analysis or representation.

VEGFA dependent angiogenesis pathway map may please be cited as:
 
1. Abhinand, C. S., Raju, R., Soumya, S. J., Arya, P. S., and Sudhakaran, P. R. (2016). VEGF-A/VEGFR2 signaling network in endothelial cells relevant to angiogenesis. Journal of cell communication and signaling, 10(4), 347-354.

2. Sunitha, P., Raju, R., Sajil, C.K., Abhinand, C.S., Nair, A.S., Oommen, O.V., Sugunan, V.S.,  and Sudhakaran, P.R. (2019). Temporal VEGFA responsive genes in HUVECs: Gene signatures and potential ligands/receptors fine-tuning angiogenesis. Journal of Cell Communication and Signaling, 13, 561 - 571.

References

[1] Folkman J (1971). Tumor angiogenesis: therapeutic implications. N Engl J Med. 285:1182-1186. 

[2] Chatterjee S, Heukamp LC, Siobal M et al., 2013. Tumor VEGF: VEGFR2 autocrine feed-forward loop triggers angiogenesis in lung cancer. J Clin Invest. 123:1732-1740. 

[3] Shibuya M (2014). VEGF-VEGFR Signals in Health and Disease. BiomolTher (Seoul). 22:1-9. 

[4] Kumar VB, Binu S, Soumya SJ et al., 2014. Regulation of vascular endothelial growth factor by metabolic context of the cell. Glycoconj J. 31:427-434. 

[5] Kitazume S, Imamaki R, Ogawa K et al., 2014. Sweet role of platelet endothelial cell adhesion molecule in understanding angiogenesis. Glycobiology. 24:1260-1264. 

[6] Kunhiraman H, Edatt L, Thekkeveedu S et al., 2016. 2‐Deoxy Glucose Modulates Expression and Biological Activity of VEGF in a SIRT‐1 Dependent Mechanism. J Cell Biochem. 

[7] Lohela M, Bry M, Tammela T et al., 2009. VEGFs and receptors involved in angiogenesis versus lymphangiogenesis. Curr Opin Cell Biol. 21:154-165. 

[8] Koch S, Claesson-Welsh L, 2012. Signal transduction by vascular endothelial growth factor receptors. Cold Spring Harbor perspectives in medicine. 2(7):a006502. 

[9] Koch S, Tugues S, Li X et al., 2011. Signal transduction by vascular endothelial growth factor receptors. Biochem J.437:169-183.

[10] Simons M, Gordon E, Claesson-Welsh L. 2016. Mechanisms and regulation of endothelial VEGF receptor signalling. Nat Rev Mol Cell Biol.

How the pathway is wired (the order is not curated; it follows the arrows of the diagram):
1. KDR {Y1054, Y951, Y1214, Y1175, Y801, Y1059} leads to FRS2 {P} (PMID 12154000)
2. KDR {Y1054, Y951, Y1214, Y1175, Y801, Y1059} leads to NCK1 {P} (PMID 16966330)
3. KDR {Y1054, Y951, Y1214, Y1175, Y801, Y1059} leads to PTK2B {Y402} (dashed line; PMID 12844492, 16760434)
4. KDR {Y1054, Y951, Y1214, Y1175, Y801, Y1059} leads to FYN {P} (PMID 16966330)
5. KDR {Y1054, Y951, Y1214, Y1175, Y801, Y1059} leads to CRK {P} (PMID 15051508)
6. KDR {Y1054, Y951, Y1214, Y1175, Y801, Y1059} leads to RAP1B (dashed line; PMID 17993608)
7. KDR {Y1054, Y951, Y1214, Y1175, Y801, Y1059} leads to (MAP2K3, MAP2K6 {P}) (dashed line; PMID 15371454, 11704645)
8. FRS2 {P} leads to CRK {P} (PMID 12154000)
9. FRS2 {P} leads to PRKCI (PMID 12154000)
10. CRK {P} leads to RAPGEF1 (PMID 15051508)
11. RAPGEF1 leads to (RAP1B, RAP1A {GTP}) (PMID 15051508)
12. (RAP1B, RAP1A {GTP}) leads to PTK2 {Y407, S732, Y861, Y576, Y397} (dashed line; PMID 18805968)
13. NCK1 {P} leads to FRS2 {P} (PMID 12154000)
14. NCK1 {P} leads to FYN {P} (PMID 16966330)
15. NCK1 {P} leads to PAK2 {P} (PMID 16966330, 11278553)
16. FYN {P} leads to PAK2 {P} (PMID 16966330)
17. PAK2 {P} leads to MAP2K3 (dashed line)
18. MAP2K3 leads to MAPK12 (PMID 15371454)
19. MAP2K3 leads to MAPK14 {P} (PMID 9393975, 15371454)
20. MAPK14 {P} leads to MAPKAPK2 {T334} (dashed line; PMID 15371454)
21. MAPK14 {P} -> PTGS2 (transcription/translation) (dashed line; PMID 16336951)
22. MAPK14 {P} -> PLAU (transcription/translation) (dashed line; PMID 15371454)
23. MAPK14 {P} leads to Focal adhesion assembly and cell migration (dashed line; PMID 9393975)
24. MAPK14 {P} leads to Vascular permeability (dashed line; PMID 12490545)
25. MAPKAPK2 {T334} leads to LIMK1 {S323} (PMID 16456544)
26. MAPKAPK2 {T334} leads to HSPB1 {S82, S15, S78} (PMID 22124154)
27. LIMK1 {S323} leads to ANXA1 {P} (PMID 20061392)
28. LIMK1 {S323} leads to CFL1 {S3} (PMID 16456544)
29. ANXA1 {P} leads to F-actin reorganization (dashed line; PMID 22773844)
30. ANXA1 {P} leads to EC Migration and Tube Formation (dashed line; PMID 20061392)
31. CFL1 {S3} leads to F-actin reorganization (dashed line; PMID 9393975)
32. CFL1 {S3} leads to Stress fibre formation (dashed line; PMID 9393975, 16456544)
33. Stress fibre formation leads to EC Migration and Tube Formation (dashed line; PMID 9393975)
34. HSPB1 {S82, S15, S78} leads to Stress fibre formation (dashed line; PMID 16456544, 18440775)
35. PTK2B {Y402} leads to PTK2 {Y407, S732, Y861, Y576, Y397} (dashed line; PMID 16760434)
36. RAP1B leads to ITGB5 (dashed line; PMID 21636859)
37. RAP1B leads to ITGB3 {Y773} (dashed line; PMID 21636859, 15051508)
38. RAP1B leads to CDH5 {P} (dashed line; PMID 29222111)
39. RAP1B leads to ITGB1 (dashed line; PMID 21636859)
40. ITGB5 leads to FLNB (PMID 20110358)
41. FLNB leads to VAV2 {Y172} (PMID 20110358)
42. VAV2 {Y172} leads to RAC1 {GTP} (dashed line; PMID 17686471, 28278510)
43. RAC1 {GTP} leads to PAK2 {P} (PMID 11525641)
44. RAC1 {GTP} leads to NCF1C {P} (PMID 12855698, 20844008)
45. RAC1 {GTP} leads to NCF2 (PMID 20844008)
46. ITGB3 {Y773} leads to KDR {Y1054, Y951, Y1214, Y1175, Y801, Y1059} (dashed line; PMID 21636859)
47. ITGB1 leads to PLAUR (PMID 22287577)
48. KDR {Y1054, Y951, Y1214, Y1175, Y801, Y1059} leads to CBL (PMID 17372230, 19050761)
49. KDR {Y1054, Y951, Y1214, Y1175, Y801, Y1059} leads to SRC {Y530, Y419} (PMID 19050761)
50. CBL leads to PLCG1 {Ub, Y783} (Ubiquitination; PMID 17372230)
51. SRC {Y530, Y419} leads to PTK2 {Y407, S732, Y861, Y576, Y397} (PMID 11696015)
52. SRC {Y530, Y419} leads to CAV1 {Y14} (dashed line; PMID 12529448)
53. SRC {Y530, Y419} leads to (ITGAV, ITGB3 {Y773}) (PMID 25644401)
54. SRC {Y530, Y419} leads to PTPN6 (dashed line; Dephosphorylation; PMID 18377662)
55. SRC {Y530, Y419} leads to IQGAP1 {P} (PMID 19050761, 28278510)
56. SRC {Y530, Y419} leads to GAB1 {P} (dashed line; Dephosphorylation; PMID 18936167)
57. SRC {Y530, Y419} leads to SHB {P} (dashed line; PMID 15026417)
58. SRC {Y530, Y419} leads to VAV2 {Y172} (PMID 17686471)
59. SRC {Y530, Y419} leads to PFN1 {Y129} (dashed line; PMID 23000962)
60. SRC {Y530, Y419} leads to AKT1 {S473, T308} (dashed line; PMID 18180305, 18936167, 17908694)
61. (ITGAV, ITGB3 {Y773}) leads to PTK2B {Y402} (PMID 16760434)
62. (ITGAV, ITGB3 {Y773}) leads to HSP90AA1 (PMID 15247219, 11927607)
63. HSP90AA1 leads to ROCK1 {P} (dashed line; PMID 15247219, 16760434)
64. HSP90AA1 leads to NOS3 {S114, S1179} (PMID 9580552)
65. ROCK1 {P} leads to PTK2 {Y407, S732, Y861, Y576, Y397} (dashed line; PMID 15247219, 16760434)
66. NOS3 {S114, S1179} leads to NO (PMID 17303569)
67. NO leads to cGMP (dashed line; PMID 9461619, 8769777, 9169492)
68. cGMP leads to PRKG1 (dashed line; PMID 20813203)
69. PRKG1 leads to MAPK14 {P} (dashed line; PMID 9461619, 20813203)
70. PRKG1 leads to (MAPK3 {T185, Y187}, MAPK3 {T202, Y204}) (dashed line; PMID 9461619, 20813203)
71. PRKG1 leads to Angiogenesis (dashed line; PMID 9461619, 8769777, 9169492)
72. (MAPK3 {T185, Y187}, MAPK3 {T202, Y204}) leads to GJA1 {S255, S262, S279, S282, S368} (dashed line; PMID 26063728)
73. (MAPK3 {T185, Y187}, MAPK3 {T202, Y204}) leads to SHC1 {S36} (dashed line; PMID 15026417, 22101521)
74. (MAPK3 {T185, Y187}, MAPK3 {T202, Y204}) leads to MKNK1 {P} (dashed line; PMID 15919658)
75. (MAPK3 {T185, Y187}, MAPK3 {T202, Y204}) leads to PLA2G4A {P} (dashed line; PMID 9450544, 11171046, 15637071)
76. (MAPK3 {T185, Y187}, MAPK3 {T202, Y204}) leads to MAPK8 {Y185, T183} (dashed line; PMID 9756915)
77. GJA1 {S255, S262, S279, S282, S368} <-> GJA1 {S279, S255, S262, S368, S282} (PMID 26063728, 15659776, 11228166, 26221892)
78. MKNK1 {P} leads to EIF4E {P} (PMID 15919658)
79. MKNK1 {P} leads to MKNK1 {P} (PMID 15919658)
80. PLA2G4A {P} leads to AA (PMID 9450544, 11171046)
81. AA leads to PGI2 (promoted by PTGS2 {S-nitrosyl}; dashed line; PMID 9450544, 11171046, 15637071)
82. PTPN6 leads to KDR {Y1054, Y951, Y1214, Y1175, Y801, Y1059} (Dephosphorylation; PMID 18377662)
83. KDR {Y1054, Y951, Y1214, Y1175, Y801, Y1059} leads to SHC2 (PMID 12214271)
84. KDR {Y1054, Y951, Y1214, Y1175, Y801, Y1059} leads to CBL (PMID 17372230)
85. KDR {Y1054, Y951, Y1214, Y1175, Y801, Y1059} leads to SHC1 (PMID 12214271, 28424170)
86. KDR {Y1054, Y951, Y1214, Y1175, Y801, Y1059} leads to PLCG1 {Ub, Y783} (PMID 11387210, 12214271)
87. KDR {Y1054, Y951, Y1214, Y1175, Y801, Y1059} leads to SHB {P} (PMID 15026417)
88. KDR {Y1054, Y951, Y1214, Y1175, Y801, Y1059} leads to (PIK3R2, PIK3R1 {P}, PIK3CA) (PMID 11278468)
89. SHC1 leads to ROS (dashed line; PMID 22101521)
90. ROS leads to RAC1 {GTP} (dashed line; PMID 21653897)
91. PLCG1 {Ub, Y783} leads to (RICTOR, MTOR, MLST8) (dashed line; PMID 24746698)
92. (RICTOR, MTOR, MLST8) leads to (EIF2AK3, ERN1 {P}, ATF6) (dashed line; PMID 24746698)
93. (EIF2AK3, ERN1 {P}, ATF6) leads to EIF2A {S51} (dashed line; PMID 24746698)
94. (EIF2AK3, ERN1 {P}, ATF6) -> DNAJB9 (transcription/translation) (dashed line; PMID 24746698)
95. SHB {P} leads to PTK2 {Y407, S732, Y861, Y576, Y397} (dashed line; PMID 15026417)
96. SHB {P} leads to PIK3R1 {P} (dashed line; PMID 15026417)
97. PTK2 {Y407, S732, Y861, Y576, Y397} leads to (PIK3R2, PIK3R1 {P}, PIK3CA) (dashed line; PMID 11161716)
98. IQGAP1 {P} leads to RAC1 {GTP} (PMID 15217908)
99. GAB1 {P} leads to (PIK3R2, PIK3R1 {P}, PIK3CA) (PMID 16787925, 17178724)
100. PFN1 {Y129} leads to G-actin binding and actin polymerization (dashed line; PMID 23000962)
101. AKT1 {S473, T308} leads to MTOR (PMID 10048588, 25582201)
102. AKT1 {S473, T308} leads to GSK3B {S9} (PMID 17371830)
103. AKT1 {S473, T308} leads to NOS3 {S114, S1179} (PMID 17303569, 20463056, 19038867)
104. AKT1 {S473, T308} leads to AKT1S1 {T266} (PMID 23592840)
105. AKT1 {S473, T308} <-> AKT1 {S473, T308} (PMID 17908694)
106. AKT1 {S473, T308} leads to BCL2L1 (dashed line; PMID 9804796, 10347193)
107. AKT1S1 {T266} inhibits (MTOR, RICTOR, MLST8) (PMID 23592840)
108. (MTOR, RICTOR, MLST8) leads to RPS6KB1 {T412} (PMID 25582201, 24746698)
109. RPS6KB1 {T412} inhibits (RICTOR, MLST8, MAPKAP1, MTOR {S2448, S2481}) (dashed line; PMID 25582201)
110. RPS6KB1 {T412} leads to RPS6 {S235, S236} (PMID 23592840, 24746698)
111. (RICTOR, MLST8, MAPKAP1, MTOR {S2448, S2481}) leads to AKT1 {S473, T308} (PMID 25582201)
112. (RICTOR, MLST8, MAPKAP1, MTOR {S2448, S2481}) leads to PRKCA {S657} (PMID 25582201)
113. AKT1 {S473, T308} leads to MDM2 {P} (dashed line; PMID 30086460)
114. AKT1 {S473, T308} leads to FOXO1 {S256} (PMID 17908694, 17371830, 25956888)
115. AKT1 {S473, T308} leads to FOXO4 {S197} (dashed line; PMID 14656735)
116. AKT1 {S473, T308} leads to FOXO3 (dashed line; PMID 14656735)
117. MDM2 {P} leads to BIRC5 (dashed line; PMID 30086460)
118. BIRC5 leads to Endothelial cell survival (dashed line; PMID 30086460)
119. FOXO1 {S256} <-> FOXO1 {S256} (PMID 17908694, 14656735)
120. BCL2L1 leads to Endothelial cell survival (dashed line; PMID 20507983, 10347193)
121. KDR {Y1054, Y951, Y1214, Y1175, Y801, Y1059} leads to SH2D2A (PMID 22689825)
122. SH2D2A leads to SRC {Y530, Y419} (PMID 22689825)
123. KDR {Y1054, Y951, Y1214, Y1175, Y801, Y1059} leads to (PIK3R2, PIK3R1 {P}, PIK3CA) (PMID 17303569, 11278468)
124. ROCK1 {P} leads to PTK2 {Y407, S732, Y861, Y576, Y397} (PMID 16760434)
125. KDR {Y1175, Ub, Y1214} leads to KDR [vesicle] (promoted by (HGS {Y334}, STAM); PMID 17004325)
126. RAP1A {GTP} leads to TCEB3 (PMID 15207703)
127. RAP1A {GTP} leads to (HDAC1, SMARCA2) (PMID 15207703)
128. RAP1A {GTP} leads to (FADD, FAF1, FAS, BIN1, TNFRSF18, HSPA1A) (PMID 15207703)
129. TCEB3 leads to RNA elongation by RNA Pol II (dashed line; PMID 15207703)
130. (HDAC1, SMARCA2) leads to Regulation of chromatin remodelling (dashed line; PMID 15207703)
131. (FADD, FAF1, FAS, BIN1, TNFRSF18, HSPA1A) leads to Regulation of cell survival (dashed line; PMID 15207703)
132. MAPK8 {Y185, T183} leads to (NFATC2 {deP}, NFATC1) (PMID 15184502)
133. MAPK3 {Y187, T185} leads to ERG {S215} (dashed line; PMID 23830865)
134. MAPK3 {Y187, T185} leads to ETS1 {T38, S41, Ac} (PMID 20432469)
135. ERG {S215} -> NOTCH4 (transcription/translation) (PMID 23830865, 28536097)
136. ETS1 {T38, S41, Ac} leads to BRD4 (PMID 28851877)
137. BRD4 -> EGR3 (transcription/translation) (PMID 28851877)
138. BRD4 -> MMP10 (transcription/translation) (PMID 23830865)
139. FLT1 {Y1169, Y794, Y1213, Y1333} leads to (PLCG1 {Ub, Y783}, PLCB3 {S537, S1105}) (PMID 9398617, 9299537)
140. (PLCG1 {Ub, Y783}, PLCB3 {S537, S1105}) leads to CBL (PMID 17372230)
141. (PLCG1 {Ub, Y783}, PLCB3 {S537, S1105}) leads to PIP2 (PMID 17658244)
142. PIP2 leads to DAG (PMID 17658244)
143. PIP2 leads to IP3 (PMID 17658244)
144. DAG leads to (PRKCZ, PRKCB, PRKCA {S657}, PRKCD, PRKCE) (dashed line; PMID 10327068)
145. (PRKCZ, PRKCB, PRKCA {S657}, PRKCD, PRKCE) leads to GJA1 {S255, S262, S279, S282, S368} (dashed line; PMID 26063728)
146. (PRKCZ, PRKCB, PRKCA {S657}, PRKCD, PRKCE) leads to FLNB {K1147} (dashed line; PMID 23401860)
147. (PRKCZ, PRKCB, PRKCA {S657}, PRKCD, PRKCE) leads to NFKBIA {P} (dashed line; PMID 15308628)
148. (PRKCZ, PRKCB, PRKCA {S657}, PRKCD, PRKCE) -> MEF2C (transcription/translation) (dashed line; PMID 18450586)
149. FLNB {K1147} leads to HDAC7 {S194, S479, S397} (PMID 23401860)
150. NFKBIA {P} leads to RELA (PMID 15308628)
151. IP3 leads to KCNC3 [endoplasmic reticulum] (PMID 17658244)
152. KCNC3 [endoplasmic reticulum] leads to Ca2+ (dashed line; PMID 15920022)
153. FLT1 {Y1169, Y794, Y1213, Y1333} leads to GNB2L1 (PMID 21212275)
154. FLT1 {Y1169, Y794, Y1213, Y1333} leads to GRB2 {P} (PMID 9722576)
155. FLT1 {Y1169, Y794, Y1213, Y1333} leads to PTPN11 (PMID 9722576)
156. FLT1 {Y1169, Y794, Y1213, Y1333} leads to PIK3R1 {P} (PMID 7657594, 11513746)
157. GNB2L1 leads to (PIK3R2, PIK3R1 {P}, PIK3CA) (dashed line; PMID 21212275)
158. GRB2 {P} leads to GAB1 {P} (PMID 16787925, 17178724)
159. PTPN11 leads to GAB1 {P} (PMID 17178724)
160. FLT1 {Y1169, Y794, Y1213, Y1333} leads to NCK1 {P} (PMID 9722576)
161. FLT1 {Y1169, Y794, Y1213, Y1333} leads to CRK {P} (PMID 9722576)
162. VEGFA leads to KDR {Y1059, Y1175, Y1054, Y951, MeK1041, Y996, Y1214} (PMID 23851566)
163. KDR {Y1059, Y1175, Y1054, Y951, MeK1041, Y996, Y1214} leads to SRC {Y530, Y419} (PMID 12529448)
164. KDR {Y1059, Y1175, Y1054, Y951, MeK1041, Y996, Y1214} leads to CDH5 (PMID 18180305)
165. KDR {Y1059, Y1175, Y1054, Y951, MeK1041, Y996, Y1214} leads to RHOA {GTP} (dashed line; PMID 20400538, 16627366, 12588761, 17686471, 12244099)
166. KDR {Y1059, Y1175, Y1054, Y951, MeK1041, Y996, Y1214} leads to STAT1 {P} (PMID 10961983, 18981713)
167. CDH5 leads to PTPN11 (PMID 18180305)
168. CDH5 leads to CTNNB1 {Y142} (PMID 22264731)
169. CDH5 leads to CSK (PMID 18180305)
170. CSK inhibits SRC {Y530, Y419} (PMID 18180305)
171. RHOA {GTP} leads to ROCK1 {P} (dashed line; PMID 20400538, 16627366)
172. ENG leads to KDR {Y1054, Y951, Y1214, Y1175, Y801, Y1059} (PMID 29401587)
173. KDR {Y1054, Y951, Y1214, Y1175, Y801, Y1059} leads to (ADAM9, ADAM10) (dashed line; PMID 29880492)
174. KDR {Y1054, Y951, Y1214, Y1175, Y801, Y1059} leads to Stimulation of tip cell filopodia (dashed line)
175. KDR {Y1054, Y951, Y1214, Y1175, Y801, Y1059} leads to (ITGAV, ITGB3 {Y773}) (promoted by PTPRZ1; PMID 15247219, 25644401)
176. KDR {Y1054, Y951, Y1214, Y1175, Y801, Y1059} leads to S1PR1 (PMID 15247219, 20413783)
177. KDR {Y1054, Y951, Y1214, Y1175, Y801, Y1059} leads to INPP4B (PMID 18723443)
178. KDR {Y1054, Y951, Y1214, Y1175, Y801, Y1059} leads to MMP2 (dashed line; PMID 14525763)
179. KDR {Y1054, Y951, Y1214, Y1175, Y801, Y1059} leads to FLT1 {Y1169, Y794, Y1213, Y1333} (PMID 25387128)
180. KDR {Y1054, Y951, Y1214, Y1175, Y801, Y1059} leads to AFDN (PMID 15247219, 20413783)
181. KDR {Y1054, Y951, Y1214, Y1175, Y801, Y1059} leads to PTPN6 (PMID 28183800)
182. KDR {Y1054, Y951, Y1214, Y1175, Y801, Y1059} leads to KL (PMID 20966350)
183. KDR {Y1054, Y951, Y1214, Y1175, Y801, Y1059} leads to SCUBE2 (PMID 29545238)
184. KDR {Y1054, Y951, Y1214, Y1175, Y801, Y1059} leads to SLC7A1 (dashed line; PMID 28478454)
185. KDR {Y1054, Y951, Y1214, Y1175, Y801, Y1059} leads to TRPC3 (dashed line; PMID 28535874)
186. KDR {Y1054, Y951, Y1214, Y1175, Y801, Y1059} leads to DOK1 {P} (PMID 10688886)
187. KDR {Y1054, Y951, Y1214, Y1175, Y801, Y1059} leads to GRB10 {P} (PMID 11494124)
188. KDR {Y1054, Y951, Y1214, Y1175, Y801, Y1059} leads to RCAN1 (PMID 28271280)
189. KDR {Y1054, Y951, Y1214, Y1175, Y801, Y1059} leads to GRB2 {P} (PMID 17178724, 16966330)
190. KDR {Y1054, Y951, Y1214, Y1175, Y801, Y1059} leads to CAV1 {Y14} (PMID 12529448)
191. KDR {Y1054, Y951, Y1214, Y1175, Y801, Y1059} leads to FGD5 (PMID 29051140, 28927665)
192. KDR {Y1054, Y951, Y1214, Y1175, Y801, Y1059} leads to HSP90AA1 (PMID 15247219)
193. KDR {Y1054, Y951, Y1214, Y1175, Y801, Y1059} leads to ARHGEF15 (dashed line; PMID 23029280)
194. KDR {Y1054, Y951, Y1214, Y1175, Y801, Y1059} leads to FLNB (PMID 20110358, 23401860)
195. KDR {Y1054, Y951, Y1214, Y1175, Y801, Y1059} leads to PLCB3 {S537, S1105} (dashed line; PMID 19295129)
196. KDR {Y1054, Y951, Y1214, Y1175, Y801, Y1059} leads to EZR (dashed line; PMID 19038867)
197. KDR {Y1054, Y951, Y1214, Y1175, Y801, Y1059} leads to SRC {Y530, Y419} (dashed line; PMID 12529448)
198. KDR {Y1054, Y951, Y1214, Y1175, Y801, Y1059} leads to IQGAP1 {P} (PMID 15217908)
199. KDR {Y1054, Y951, Y1214, Y1175, Y801, Y1059} leads to (PRKD2, PRKD1 {S910, S742, S738}) (dashed line; PMID 18332134)
200. KDR {Y1054, Y951, Y1214, Y1175, Y801, Y1059} leads to ROCK1 {P} (dashed line; PMID 15247219, 16760434)
201. KDR {Y1054, Y951, Y1214, Y1175, Y801, Y1059} leads to PFN1 {Y129} (dashed line; PMID 23000962)
202. KDR {Y1054, Y951, Y1214, Y1175, Y801, Y1059} leads to RHOJ {GTP} (dashed line; PMID 23029280)
203. KDR {Y1054, Y951, Y1214, Y1175, Y801, Y1059} leads to MYH9 (dashed line; PMID 16403913)
204. KDR {Y1054, Y951, Y1214, Y1175, Y801, Y1059} leads to (RICTOR, MLST8, MAPKAP1, MTOR {S2448, S2481}) (dashed line; PMID 25582201)
205. KDR {Y1054, Y951, Y1214, Y1175, Y801, Y1059} leads to MAP3K5 {S83} (dashed line; PMID 22592917)
206. KDR {Y1054, Y951, Y1214, Y1175, Y801, Y1059} leads to RHOC {GTP} (dashed line; PMID 26136364)
207. KDR {Y1054, Y951, Y1214, Y1175, Y801, Y1059} leads to ONOO- + NAADP + ROS + LDB2 (dashed line)
208. KDR {Y1054, Y951, Y1214, Y1175, Y801, Y1059} leads to ACP1 {S-glutathionylation} (PMID 23718729)
209. S1PR1 leads to RAP1B (dashed line; PMID 20413783)
210. INPP4B leads to RHOA {GTP} (dashed line; PMID 20400538, 16627366, 12588761, 17686471, 12244099, 14514674)
211. MMP2 cleaves PLAU (PMID 14525763)
212. PLAU leads to PLAU
213. KL leads to TRPC1 (PMID 20966350)
214. TRPC1 leads to KCNC3 (PMID 15920022)
215. SCUBE2 inhibits KDR {Y1059, Y1175, Y1054, Y951, MeK1041, Y996, Y1214} (dashed line; PMID 29545238)
216. TRPC3 leads to PRKCB (dashed line; PMID 28535874)
217. PRKCB leads to OCLN {Ub, S490} (Ubiquitination; PMID 19478092, 22438576, 17065532)
218. PRKCB leads to PBK {P} (PMID 12391145)
219. PBK {P} leads to H-RAS {GTP} (dashed line; PMID 12391145)
220. PBK {P} leads to (PIK3R2, PIK3R1 {P}, PIK3CA) (dashed line; PMID 21148427)
221. H-RAS {GTP} leads to RAF1 {P} (PMID 17658244)
222. RAF1 {P} leads to MAP2K1 {S218, S222} (PMID 26136364)
223. MAP2K1 {S218, S222} leads to RHOC {GTP} (dashed line; PMID 26136364)
224. MAP2K1 {S218, S222} leads to (MAPK3 {T185, Y187}, MAPK3 {T202, Y204}) (PMID 26136364, 10048588)
225. RHOC {GTP} inhibits MYL2 {S20, T19} (dashed line; PMID 26136364)
226. RHOC {GTP} leads to MAPK3 {T185, Y187} (dashed line; PMID 26136364)
227. RHOC {GTP} -> CTNNB1 (transcription/translation) (dashed line; PMID 26136364)
228. MYL2 {S20, T19} leads to Endothelial cell contraction at high VEGFA levels (dashed line; PMID 16679383)
229. FGD5 leads to PIK3R1 {P} (dashed line; PMID 29051140)
230. ARHGEF15 inhibits RHOJ {GTP} (PMID 23029280)
231. ARHGEF15 leads to CDC42 {GTP} (dashed line; PMID 23029280)
232. CDC42 {GTP} leads to MAP2K6 {P} (dashed line; PMID 14724572)
233. CDC42 {GTP} leads to GSK3B {S9} (dashed line; PMID 14724572)
234. PLCB3 {S537, S1105} leads to PRKCE (dashed line; PMID 19295129)
235. PRKCE leads to CDC42 {GTP} (dashed line; PMID 19295129)
236. EZR leads to CAPN2 (PMID 19038867)
237. CAPN2 leads to (PIK3R2, PIK3R1 {P}, PIK3CA) (dashed line; PMID 19038867)
238. (PRKD2, PRKD1 {S910, S742, S738}) leads to HSPB1 {S82, S15, S78} (PMID 18440775)
239. (PRKD2, PRKD1 {S910, S742, S738}) leads to (MAPK3 {T185, Y187}, MAPK3 {T202, Y204}) (dashed line; PMID 16006559)
240. (PRKD2, PRKD1 {S910, S742, S738}) leads to HDAC7 {S479, S397, S194} (dashed line)
241. (PRKD2, PRKD1 {S910, S742, S738}) leads to (HDAC5 {S259, S498}, HDAC7 {S479, S397, S194}, HDAC9 {S254, S245}, HDAC4 {S467, S 246}) (dashed line; PMID 18332134)
242. HDAC7 {S479, S397, S194} <-> HDAC7 {S194, S479, S397} (PMID 18617643, 18509061, 23401860)
243. (HDAC5 {S259, S498}, HDAC7 {S479, S397, S194}, HDAC9 {S254, S245}, HDAC4 {S467, S 246}) inhibits MEF2C (with Early endosomes [vesicle], VEGFA; PMID 18617643, 18509061, 23401860, 12714333)
244. MEF2C -> (RCAN2, MMP10, MMP14, NR4A1) (transcription/translation) (PMID 18617643, 18509061, 23401860, 18450586)
245. (RCAN2, MMP10, MMP14, NR4A1) leads to EC proliferation, migration, tube formation and angiogenesis (dashed line; PMID 18617643, 18509061, 23401860)
246. MYH9 leads to NCL (PMID 16403913)
247. NCL leads to NCL (promoted by MYH9; PMID 16403913)
248. MAP3K5 {S83} leads to MAP2K4 {T261} (dashed line; PMID 22592917)
249. ONOO- leads to ACP1 {S-glutathionylation} (dashed line; PMID 23718729)
250. ACP1 {S-glutathionylation} leads to PTK2 {Y407, S732, Y861, Y576, Y397} (dashed line; PMID 23718729, 22854047)
251. PTK2 {Y407, S732, Y861, Y576, Y397} leads to CTNNB1 {Y142} (PMID 22264731)
252. PTK2 {Y407, S732, Y861, Y576, Y397} leads to ITGB5 (PMID 11927607, 12844492)
253. PTK2 {Y407, S732, Y861, Y576, Y397} leads to CDH5 (PMID 22264731)
254. PTK2 {Y407, S732, Y861, Y576, Y397} leads to PAK2 {P} (PMID 11278553)
255. PTK2 {Y407, S732, Y861, Y576, Y397} leads to TGFB1I1 {pY} (PMID 15247219)
256. PTK2 {Y407, S732, Y861, Y576, Y397} leads to VCL {S346} (PMID 15247219)
257. FGA leads to VEGFA (PMID 11090059)
258. VEGFA leads to INPP4B (PMID 21653826, 29880492)
259. VEGFA leads to PTPRZ1 (PMID 25644401)
260. PTPRZ1 leads to SRC {Y530, Y419} (PMID 25644401)
261. SRC {Y530, Y419} leads to KDR {Y1054, Y951, Y1214, Y1175, Y801, Y1059} (PMID 19050761)
262. PGF leads to VEGFA (PMID 12086892)
263. GPC1 leads to VEGFA (PMID 10196157)
264. IGFBP7 leads to VEGFA (PMID 12407018)
265. ADAMTS1 leads to VEGFA (PMID 12716911)
266. NOV leads to VEGFA (PMID 11744618)
267. TNXB leads to VEGFA (PMID 11122379)
268. MMRN2 leads to VEGFA (PMID 26655500)
269. ADAM10 cleaves INPP4B (this step inhibits KDR {Y1054, Y951, Y1214, Y1175, Y801, Y1059}; PMID 29880492)
270. (ITGB1, ITGAV, PLAUR, PLAU) leads to (ITGAV, ITGB1, PLAUR, PLAU) (PMID 22287577, 23076213, 15131009)
271. (ITGAV, ITGB1, PLAUR, PLAU) leads to Cell migration and invasion (dashed line; PMID 22287577)
272. SDCBP leads to KDR {Y1175, Ub, Y1214} (PMID 28418925)
273. KDR {Y1175, Ub, Y1214} leads to INPP4B (PMID 18723443)
274. KDR {Y1175, Ub, Y1214} leads to CAV1 {Y14} (PMID 12529448)
275. KDR {Y1175, Ub, Y1214} leads to SRC {Y527, Y416} (dashed line; PMID 17060906)
276. KDR {Y1175, Ub, Y1214} leads to KDR {Ub, Y1175, Y1214} [vesicle] (promoted by ARF6; PMID 16893970, 1569)
277. INPP4B leads to INPP4B [vesicle] (PMID 18723443)
278. SRC {Y527, Y416} leads to CAV1 {Y14} (PMID 12529448)
279. SRC {Y527, Y416} leads to VAV2 {Y172} (PMID 17060906, 17686471)
280. VAV2 {Y172} leads to RAC1 {GTP} (dashed line; PMID 17060906)
281. RAC1 {GTP} leads to PAK2 {P} (PMID 17060906, 17686471, 11525641)
282. PAK2 {P} leads to CDH5 {S665} (PMID 17060906)
283. CDH5 {S665} leads to KDR {Y1175, Ub, Y1214} (PMID 16893970)
284. KDR {Ub, Y1175, Y1214} [vesicle] leads to KDR [vesicle] (dashed line)
285. KDR {Ub, Y1175, Y1214} [vesicle] leads to (MAP2K1 {S222, S218}, MAP2K2) (dashed line; PMID 23341459)
286. KDR {Ub, Y1175, Y1214} [vesicle] leads to AKT1 {S473, T308} (dashed line)
287. KDR {Ub, Y1175, Y1214} [vesicle] leads to PLCG1 {Y783} (dashed line; PMID 23718729)
288. (MAP2K1 {S222, S218}, MAP2K2) leads to (MAPK3 {T183}, MAPK3 {Y185}) (PMID 23341459)
289. Ca2+ leads to Ca2+ (dashed line; PMID 21873429)
290. Ca2+ leads to PRKCA {S657} (dashed line; PMID 21873429)
291. PRKCA {S657} leads to PRKD1 {S910, S742, S738} (dashed line; PMID 18332134, 16006559)
292. PRKCA {S657} leads to SHC1 {S36} (dashed line; PMID 22101521, 28424170)
293. Ca2+ leads to Ca2+ (dashed line; PMID 20966350)
294. (HGS, EPS15, EPN1, OCLN {Ub, S490}, ITCH) leads to OCLN {Ub, S490} (Ubiquitination; PMID 19478092, 26221892)
295. OCLN {Ub, S490} leads to Occludin internalization and proteosomal degradation (dashed line; Ubiquitination; PMID 19478092)
296. Arginine leads to SLC7A1 (dashed line; PMID 28478454)
297. NRP2 leads to ABL1 {P} (PMID 28289053)
298. (EPS15, EPN1) leads to OCLN {Ub, S490} (Ubiquitination; PMID 19478092)
299. ITCH leads to OCLN {Ub, S490} (Ubiquitination; PMID 19478092)
300. HGS leads to OCLN {Ub, S490} (Ubiquitination; PMID 19478092)
301. Na+ leads to Na+ (dashed line; PMID 21873429)
302. PM <-> EN
303. GIPC1 leads to MYO6 (PMID 20434959)
304. CTNND1 {S268, S252} leads to CDH5 {S665} (PMID 17060906)
305. (CDH5 {S665}, CTNND1 {S268, S252}, CTNNB1, CTNNA1 {S453}, ARRB2) leads to (CDH5 {S655}, CTNND1, CTNNB1, ARRB2) (PMID 17060906)
306. PTPRJ leads to SRC {Y530, Y419} (Dephosphorylation; PMID 18936167, 12771128)
307. CLTC leads to KDR {Y1175, Ub, Y1214} (dashed line)
308. ARRB2 leads to CDH5 {S665} (PMID 17060906)
309. ARRB2 leads to CTNNA1 {S453} (PMID 17060906)
310. PTPN1 leads to KDR {Y1054, Y951, Y1214, Y1175, Y801, Y1059} (Dephosphorylation; PMID 20434959, 18451337)
311. PTPN1 leads to BCAR1 {P} (Dephosphorylation; PMID 27052191)
312. BCAR1 {P} leads to RAPGEF1 (PMID 15051508)
313. BCAR1 {P} leads to IQGAP1 {P} (PMID 28007913)
314. BCAR1 {P} leads to CDC42BPB (PMID 28007913)
315. PTPN9 leads to KDR {Y1054, Y951, Y1214, Y1175, Y801, Y1059} (Dephosphorylation; PMID 22763125)
316. (CDH5, CTNNB1 {Y142}) leads to Adherens junction disassembly (dashed line; PMID 22264731)
317. FHL2 leads to PBK {P} (PMID 19325137)
318. RAB4A [vesicle] leads to VEGFR2 recycling (dashed line; PMID 24785348)
319. AFDN leads to RAP1A {GTP} (PMID 20413783)
320. AFDN leads to RAC1 {GTP} (dashed line; PMID 20413783)
321. RAP1A {GTP} leads to ITGB3 {Y773} (dashed line; PMID 15051508)
322. PRKCD leads to RAF1 {P} (PMID 10327068, 11171046, 15919658)
323. BMX leads to RAP1A {GTP} (PMID 15207703)
324. CTNND1 [vesicle] leads to CDH5 {S655} [vesicle] (PMID 17060906)
325. CDH5 {S655} [vesicle] leads to VE Cadherin recycling (dashed line; PMID 17060906)
326. vesicle leads to vesicle (dashed line; PMID 24785348)
327. vesicle leads to vesicle (dashed line; PMID 21586748)
328. vesicle leads to VEGFR2 recycling (dashed line; PMID 21586748)
329. ARF6 leads to RAC1 {GTP} (dashed line; PMID 1569)
330. ARRB2 [vesicle] leads to CDH5 {S655} [vesicle] (PMID 17060906)
331. FBXW11 [vesicle] leads to KDR {Ub, Y1175, Y1214} [vesicle]
332. (ROCK2, ROCK1 {P}) leads to Regulation of endothelial cell sprouting (dashed line; PMID 19181962)
333. ROCK2 leads to Stress fibre formation (dashed line; PMID 14724572)
334. ROCK2 leads to MYL2 {S20, T19} (dashed line; PMID 16627366)
335. PAK1 {P} leads to NCF1C {P} (dashed line; PMID 12855698)
336. PAK1 {P} leads to MAPK8 {Y185, T183} (dashed line; PMID 19325137)
337. WASF1 leads to NCF1C {P} (PMID 12855698)
338. PIP2 leads to PIP3 (promoted by PIK3CA)
339. PIP3 leads to PDPK1 {S241} (dashed line)
340. PDPK1 {S241} leads to AKT1 {S473, T308} (PMID 17303569, 17371830)
341. MTOR {S2448, S2481} leads to NDRG1 {T345} (dashed line; PMID 25582201, 23592840)
342. Ca2+ leads to SLC8A1 (dashed line; PMID 21873429)
343. Ca2+ leads to CAMKK2 (dashed line; PMID 20129920, 17276402)
344. Ca2+ leads to PLA2G4A {P} (dashed line; PMID 11171046)
345. SLC8A1 leads to (MAPK3 {T185, Y187}, MAPK3 {T202, Y204}) (dashed line; PMID 21873429)
346. CAMKK2 leads to PRKAA1 {T183} (dashed line; PMID 20129920, 17276402)
347. CAMKK2 -> MEF2C (transcription/translation) (dashed line; PMID 18450586)
348. Ca2+ leads to MYL2 {S20, T19} (dashed line; PMID 16679383)
349. Ca2+ leads to CAPN2 (dashed line; PMID 16484616)
350. CAPN2 leads to Cell motility and tube formation (dashed line; PMID 16484616)
351. ROS leads to SRC {Y530, Y419} (dashed line; PMID 22145046, 17908694)